Nucleotides and nucleic acids in Celeribacter indicus P73
Subsystem of EMBL GEMs Celeribacter indicus P73, a genome-scale metabolic model of Celeribacter indicus P73. It holds 6 reactions and 5 genes.
The model file names no subsystems; reactions are grouped by the subsystem or pathway that their identifiers have in BiGG, VMH, KEGG or MetaCyc, so a group may be only a fragment of its pathway.

- H2O + 3'-AMP => Adenosine + Phosphate in the cytosol. 3  nucleotidase  3  AMP (EC 3.1.3.6), encoded by WP_043872065.1.
- H2O + 3'-UMP => Phosphate + Uridine in the cytosol. 3  nucleotidase  3  UMP (EC 3.1.3.6), encoded by WP_043872065.1.
- H2O + 3'-cmp => Cytidine + Phosphate in the cytosol. 3  nucleotidase  3  cMP (EC 3.1.3.6), encoded by WP_043872065.1.
- H2O + 3'-GMP => Guanosine + Phosphate in the cytosol. 3  nucleotidase  guanosine 3  phosphate (EC 3.1.3.6), encoded by WP_043872065.1.
- ATP + N2-Formyl-N1-(5-phospho-D-ribosyl)glycinamide + L-Glutamine + H2O => ADP + 2-(Formamido)-N1-(5-phospho-D-ribosyl)acetamidine + L-Glutamate + 2 H+ + Phosphate in the cytosol. Phosphoribosylformylglycinamidine synthase (EC 6.3.5.3), encoded by WP_043869196.1 and WP_043869325.1 and WP_043869328.1.
- 2 H2O + O2 + Urate => Allantoin + CO2 + Hydrogen peroxide in the cytosol. Uricase (EC 1.7.3.3), encoded by WP_043870917.1.